Gut microbiome atlas model msp_1340: Inositol phosphate metabolism
Organism: unclassified Butyricimonas (metagenomic species pangenome msp_1340)
3 reactions.
The model file names no subsystems; reactions are grouped by the subsystem or pathway that their identifiers have in BiGG, VMH, KEGG or MetaCyc, so a group may be only a fragment of its pathway.

- H2O + Inositol 1-phosphate => Phosphate + H+ + L-Inositol in the cytosol. myo-Inositol 1-phosphate phosphahydrolase (EC 3.1.3.25), no gene assigned.
- H2O + Inositol 4-phosphate => Phosphate + H+ + L-Inositol in the cytosol. myo-Inositol 4-phosphate phosphahydrolase (EC 3.1.3.25), no gene assigned.
- ATP + 1-Phosphatidyl-myo-inositol => ADP + Phosphatidylinositol 4-phosphate in the cytosol. ATP:1-Phosphatidyl-1D-myo-inositol 4-phosphotransferase (EC 2.7.1.67), no gene assigned.